Pathway: Virion - Lassa virus and SFTS virus - Acropora millepora
KEGG pathway amil03273
Organism: Acropora millepora (Eukaryotes > Animals > other Eumetazoa > Cnidarians)
Genes are placed on KEGG's reference pathway by orthology. The organism may not use every step.
Class: Genetic Information Processing > Information processing in viruses

Genes
114960886: dystroglycan 1 [K06265]
114953175: lysosome-associated membrane glycoprotein 1-like isoform X1 [K06528]
114953203: lysosome-associated membrane glycoprotein 1-like [K06528]
114956662: myosin-10-like [K10352]
